Organism: Bacillus aerolatus. Proteins placed by automatic annotation (unreviewed entries).

Sub-pathway: D-fructose 6-phosphate from D-ribulose 5-phosphate and formaldehyde
Step 1 of 2: 3-hexulose-6-phosphate synthase (EC 4.1.2.43). Genes: hxlA (F9802_10965, A0A6I1FFH8)
  D-ribulose 5-phosphate + formaldehyde = D-arabino-hex-3-ulose 6-phosphate [RHEA:25201]

Pathway: formaldehyde assimilation via RuMP pathway (one-carbon metabolism) in Bacillus aerolatus.
